Organism: Eucalyptus grandis
Source: MapMan bin assignment (PLAZA 5.0)

Transcription factor (2):
- LOC104426344 (probable WRKY transcription factor 33)
- LOC104434125 (probable WRKY transcription factor 26)

Protein (3):
LOC104417606, Eucgr.G03218, LOC104444112

MapMan bin: External stimuli response > pathogen > defense mechanisms > WRKY33-dependent plant immunity
Identifier: 26.9.3.3
Parent bin: External stimuli response > pathogen > defense mechanisms
Child terms with annotated genes: External stimuli response > pathogen > defense mechanisms > WRKY33-dependent plant immunity > transcription factor (WRKY33) (2); External stimuli response > pathogen > defense mechanisms > WRKY33-dependent plant immunity > WRKY33-activating protein (SIB) (3)
